GMP biosynthesis in Halorubrum halodurans

Class: Purine metabolism. Proteins placed by automatic annotation (unreviewed entries).

Sub-pathway: GMP from XMP (L-Gln route)
Step 1 of 1: GMP synthase (glutamine-hydrolyzing) (EC 6.3.5.2). Genes: guaAA (DJ70_14005, A0A256ID13), guaAB (DJ70_06320, A0A256IME2)
  XMP + L-glutamine + ATP + H2O = GMP + L-glutamate + AMP + diphosphate + 2 H(+) [RHEA:11680]
